One subsystem of EMBL GEMs Brevundimonas naejangsanensis B1, a genome-scale metabolic model of Brevundimonas naejangsanensis B1: 6 reactions and 6 genes.
The model file names no subsystems; reactions are grouped by the subsystem or pathway that their identifiers have in BiGG, VMH, KEGG or MetaCyc, so a group may be only a fragment of its pathway.

reaction | equation | compartment | EC | gene rule | PMID
2 Methylprop 2 enoyl CoA  2 Methylbut 2 enoyl CoA | H2O + Trans-2-Methylbut-2-enoyl-CoA ⇌ (S)-3-Hydroxy-2-methylbutyryl-CoA | cytosol | 4.2.1.17 | WP_025978078.1 | -
3 hydroxyacyl CoA dehydrogenase  2 Methylacetoacetyl CoA | Nicotinamide adenine dinucleotide + (S)-3-Hydroxy-2-methylbutyryl-CoA ⇌ H+ + Nicotinamide adenine dinucleotide - reduced + 2-Methyl-3-acetoacetyl-CoA | cytosol | 1.1.1.35 | - | -
2-Methylacetyl-CoA thiolase | Coenzyme A + 2-Methyl-3-acetoacetyl-CoA → Acetyl-CoA + Propanoyl-CoA | cytosol | 2.3.1.9 | WP_025978665.1 | -
2-oxoisovalerate dehydrogenase (acylating; 4-methyl-2-oxopentaoate) | 4-Methyl-2-oxopentanoate + Coenzyme A + Nicotinamide adenine dinucleotide → CO2 + Nicotinamide adenine dinucleotide - reduced + Isovaleryl-CoA | cytosol | 1.2.1.25 | WP_025976632.1 and WP_025976633.1 and WP_025976634.1 and WP_025976635.1 | -
2-oxoisovalerate dehydrogenase (acylating; 3-methyl-2-oxobutanoate) | 3-Methyl-2-oxobutanoate + Coenzyme A + Nicotinamide adenine dinucleotide → CO2 + Nicotinamide adenine dinucleotide - reduced + Isobutyryl-CoA | cytosol | 1.2.1.25 | WP_025976632.1 and WP_025976633.1 and WP_025976634.1 and WP_025976635.1 | -
2-oxoisovalerate dehydrogenase (acylating; 3-methyl-2-oxopentanoate) | (S)-3-Methyl-2-oxopentanoate + Coenzyme A + Nicotinamide adenine dinucleotide → CO2 + Nicotinamide adenine dinucleotide - reduced + 2-Methylbutanoyl-CoA | cytosol | 1.2.1.25 | WP_025976632.1 and WP_025976633.1 and WP_025976634.1 and WP_025976635.1 | -

Genes: WP_025978078.1, WP_025978665.1, WP_025976632.1, WP_025976633.1, WP_025976634.1, WP_025976635.1

Subsystem: Valine, leucine and isoleucine degradation